# Teichoic acid biosynthesis - Mesorhizobium ciceri biovar biserrulae
KEGG pathway mci00552
Organism: Mesorhizobium ciceri biovar biserrulae (Prokaryotes > Bacteria > Alphaproteobacteria > Mesorhizobium)
Projected from a reference pathway through KEGG orthologs, so not all of it need apply to this organism.
Class: Metabolism > Glycan biosynthesis and metabolism

Teichoic acids (TAs) are a class of cell surface glycopolymers found in the cell wall of Gram-positive bacteria. They are anionic polymers consisting of glycerol phosphate (GroP) or ribitol phosphate (RboP) repeat units linked by phosphodiester bonds. There are two types of teichoic acids: wall teichoic acid (WTA), which is attached to peptidoglycan by a disaccharide linkage unit, and lipoteichoic acid (LTA), which is attached to the plasma membrane by the Glc-DAG anchor. The repat units of both WTA and LTA may further be modified by glycosyl residues and/or D-alanine esters, generating structural variations.

[Reactions]
- di-trans,poly-cis-Undecaprenyl diphosphate => di-trans,poly-cis-Undecaprenyl phosphate. di-trans,poly-cis-Undecaprenyl diphosphate + H2O <=> di-trans,poly-cis-Undecaprenyl phosphate + Orthophosphate (R05627, EC 3.6.1.27). Catalysed by undecaprenyl-diphosphatase: Mesci_0759, Mesci_4313.

[Compounds on the reference map, across all species]
UDP-N-acetyl-alpha-D-glucosamine; Choline; D-Alanine; CDP-choline; Phosphatidylglycerol; CDP-glycerol; Choline phosphate; 1,2-Diacyl-sn-glycerol; CDP-ribitol; di-trans,poly-cis-Undecaprenyl diphosphate; UDP-2-acetamido-4-dehydro-2,6-dideoxyglucose; di-trans,poly-cis-Undecaprenyl phosphate; N-Acetyl-beta-D-mannosaminyl-(1->4)-N-acetyl-alpha-D-glucosaminyl-diphospho-ditrans,octacis-undecaprenol; UDP-D-glucose; UDP-D-galactose; UDP-N-acetyl-D-glucosamine; UDP-N-acetyl-D-galactosamine; UDP-N-acetyl-D-mannosamine; beta-GlcNAc-P-undecaprenol; N-Acetyl-alpha-D-glucosaminyl-diphospho-ditrans,octacis-undecaprenol; 4-O-[(2R)-1-Glycerophospho]-N-acetyl-beta-D-mannosaminyl-(1->4)-N-acetyl-alpha-D-glucosaminyl-diphospho-ditrans,octacis-undecaprenol; PolyGroP-WTA; alpha-Glycosylated WTA; Und-PP-GlcNAc-ManNAc-GroP-RboP; PolyRboP-WTA; beta-Glycosylated WTA; (Ala)1 (Glc)1 (GlcNAc)1 (Gro)1 (ManNAc)1 (Rib-ol)2 (*)1 (P)3 (PP-Und)1; (GlcNAc)1 (Gro)2 (ManNAc)1 (P)2 (PP-Und)1; (GlcNAc)1 (Gro)2 (ManNAc)1 (Rib-ol)1 (*)1 (P)3 (PP-Und)1; alpha-O-GlcNAcylated WTA; (Ala)1 (GlcNAc)2 (Gro)2 (ManNAc)1 (Rib-ol)1 (*)1 (P)3 (PP-Und)1; beta-O-GlcNAcylated WTA; (Ala)1 (GlcNAc)2 (Gro)2 (ManNAc)1 (Rib-ol)1 (*)1 (P)3 (PP-Und)1; (GlcNAc)2 (Gro)2 (ManNAc)1 (Rib-ol)1 (*)1 (P)3 (PP-Und)1; (Ala)1 (GlcNAc)2 (Gro)2 (ManNAc)1 (Rib-ol)1 (*)1 (P)3 (PP-Und)1; (Ala)1 (Glc)1 (GlcNAc)1 (Gro)2 (ManNAc)1 (*)1 (P)2 (PP-Und)1; beta-Glc-DAG; Glc2-DAG; GroP-Glc2DAG; Polyglycerolphosphate lipoteichoic acid; (DAG)1 (Glc)2 (GlcNAc)1 (Gro)2 (*)1 (P)2; (Ala)1 (DAG)1 (Glc)2 (GlcNAc)1 (Gro)2 (*)1 (P)2; alpha-Glc-DAG; GalGlc-DAG; GroP-Gal-Glc-DAG; Polyglycerolphosphate lipoteichoic acid; Und-P-Gal; (DAG)1 (Gal)2 (Glc)1 (Gro)2 (*)1 (P)2; (Ala)1 (DAG)1 (Gal)2 (Glc)1 (Gro)2 (*)1 (P)2; UDP-AATGal; (FucNAc4N)1 (PP-Und)1; (FucNAc4N)1 (Glc)1 (PP-Und)1; (FucNAc4N)1 (Glc)1 (Rib-ol)1 (P)1 (PP-Und)1; (FucNAc4N)1 (GalNAc)1 (Glc)1 (Rib-ol)1 (P)1 (PP-Und)1; (FucNAc4N)1 (GalNAc)2 (Glc)1 (Rib-ol)1 (P)1 (PP-Und)1; (Cho)1 (FucNAc4N)1 (GalNAc)2 (Glc)1 (Rib-ol)1 (P)2 (PP-Und)1; (Cho)2 (FucNAc4N)1 (GalNAc)2 (Glc)1 (Rib-ol)1 (P)3 (PP-Und)1; (Cho)4 (FucNAc4N)2 (GalNAc)4 (Glc)2 (Rib-ol)2 (*)1 (P)6 (PP-Und)1; (Cho)4 (DAG)1 (FucNAc4N)2 (GalNAc)4 (Glc)3 (Rib-ol)2 (*)1 (P)6

[Related pathways]
- Glycerolipid metabolism; Terpenoid backbone biosynthesis
